Organism: Halosaccharopolyspora lacisalsi. Proteins placed by automatic annotation (unreviewed entries).

Sub-pathway: L-leucine from 3-methyl-2-oxobutanoate
Step 1 of 4: 2-isopropylmalate synthase (EC 2.3.3.13). Genes: leuA (FHX42_004814, A0A839E9A2)
  3-methyl-2-oxobutanoate + acetyl-CoA + H2O = (2S)-2-isopropylmalate + CoA + H(+) [RHEA:21524]
Step 2 of 4: 3-isopropylmalate dehydratase (EC 4.2.1.33). Genes: leuC (FHX42_000521, A0A839DMK2), leuD (FHX42_000522, A0A839DQ44)
  (2R,3S)-3-isopropylmalate = (2S)-2-isopropylmalate [RHEA:32287]
Step 3 of 4: 3-isopropylmalate dehydrogenase (EC 1.1.1.85). Genes: leuB (FHX42_000513, A0A839DNW7)
  (2R,3S)-3-isopropylmalate + NAD(+) = 4-methyl-2-oxopentanoate + CO2 + NADH [RHEA:32271]
Step 4 of 4: branched-chain-amino-acid transaminase (EC 2.6.1.42). Genes: FHX42_002948 (A0A839DUC0)
  L-isoleucine + 2-oxoglutarate = (S)-3-methyl-2-oxopentanoate + L-glutamate [RHEA:24801]
  L-valine + 2-oxoglutarate = 3-methyl-2-oxobutanoate + L-glutamate [RHEA:24813]
  L-leucine + 2-oxoglutarate = 4-methyl-2-oxopentanoate + L-glutamate [RHEA:18321]

Pathway: L-leucine biosynthesis (amino-acid biosynthesis) in Halosaccharopolyspora lacisalsi.
